A KEGG organism pathway
Organism: Pseudomonas nunensis (Prokaryotes > Bacteria > other Gammaproteobacteria > Pseudomonas)
Derived from the reference map by orthology, which does not show that the pathway is active here.

## Reactions
* Palmitoyl-CoA => Hexadecanoic acid. Palmitoyl-CoA + H2O <=> CoA + Hexadecanoic acid (R01274, EC 3.1.2.2, 3.1.2.20, 3.1.2.-). Catalysed by acyl-CoA thioesterase I: NK667_04205; acyl-CoA thioesterase II: tesB (NK667_31825); acyl-CoA thioesterase: NK667_27940.
* Stearoyl-CoA => Oleoyl-CoA. Stearoyl-CoA + 2 Ferrocytochrome b5 + Oxygen + 2 H+ <=> Oleoyl-CoA + 2 Ferricytochrome b5 + 2 H2O (R02222, EC 1.14.19.1). Catalysed by stearoyl-CoA desaturase (Delta-9 desaturase): NK667_26275.
* Palmitoyl-CoA => Palmitoleoyl-CoA. Palmitoyl-CoA + 2 Ferrocytochrome b5 + Oxygen + 2 H+ <=> Palmitoleoyl-CoA + 2 Ferricytochrome b5 + 2 H2O (R12173, EC 1.14.19.1). Catalysed by stearoyl-CoA desaturase (Delta-9 desaturase): NK667_26275.

## Compounds on the reference map, across all species
Palmitoyl-CoA; Arachidonate; Hexadecanoic acid; Stearoyl-CoA; Oleoyl-CoA; (9Z)-Octadecenoic acid; Oleoyl-[acyl-carrier protein]; Octadecanoic acid; Linoleate; Eicosanoyl-CoA; Linoleoyl-CoA; Arachidonyl-CoA; gamma-Linolenoyl-CoA; Dihomo-gamma-linolenate; 8,11,14-Eicosatrienoyl-CoA; Octadecanoyl-[acyl-carrier protein]; Hexadecanoyl-[acp]; Icosanoic acid; (6Z,9Z,12Z)-Octadecatrienoic acid; (9Z,12Z,15Z)-Octadecatrienoic acid; (5Z,8Z,11Z,14Z,17Z)-Icosapentaenoic acid; (4Z,7Z,10Z,13Z,16Z,19Z)-Docosahexaenoic acid; Docosanoic acid; Erucic acid; Tetracosanoic acid; (15Z)-Tetracosenoic acid; Linoleoyl-[acyl-carrier protein]; alpha-Linolenoyl-ACP; (9Z,12Z,15Z)-Octadecatrienoyl-CoA; (6Z,9Z,12Z,15Z)-Octadecatetraenoyl-CoA; (8Z,11Z,14Z,17Z)-Icosatetraenoyl-CoA; (5Z,8Z,11Z,14Z,17Z)-Icosapentaenoyl-CoA; (7Z,10Z,13Z,16Z,19Z)-Docosapentaenoyl-CoA; (9Z,12Z,15Z,18Z,21Z)-Tetracosapentaenoyl-CoA; (6Z,9Z,12Z,15Z,18Z,21Z)-Tetracosahexaenoyl-CoA; (4Z,7Z,10Z,13Z,16Z,19Z)-Docosahexaenoyl-CoA; (7Z,10Z,13Z,16Z)-Docosatetraenoyl-CoA; (9Z,12Z,15Z,18Z)-Tetracosatetraenoyl-CoA; (6Z,9Z,12Z,15Z,18Z)-Tetracosapentaenoyl-CoA; (4Z,7Z,10Z,13Z,16Z)-Docosapentaenoyl-CoA; (11Z,14Z,17Z)-Icosatrienoyl-CoA; (11Z,14Z)-Icosadienoyl-CoA; (7Z,10Z,13Z,16Z,19Z)-Docosapentaenoic acid; Icosatrienoic acid; Icosadienoic acid; Icosenoic acid; Adrenic acid; Docosanoyl-CoA; Tetracosanoyl-CoA; Icosenoyl-CoA; Docosenoyl-CoA; Tetracosenoyl-CoA; (13Z,16Z)-Docosadienoic acid; (13Z,16Z)-Docosadienoyl-CoA; Ximenoyl-CoA; Palmitoleoyl-CoA; Cerotoyl-CoA; Montanoyl-CoA; (6Z,9Z)-Octadecadienoyl-CoA; (8Z,11Z)-Icosadienoyl-CoA; (5Z,8Z,11Z)-Icosatrienoyl-CoA; (7Z,10Z,13Z)-Docosatrienoyl-CoA; Sapienoyl-CoA; cis-Vaccenoyl-CoA; Paullinoyl-CoA; (11Z,14Z,17Z,20Z,23Z)-Hexacosapentaenoyl-CoA; (13Z,16Z,19Z,22Z,25Z)-Octacosapentaenoyl-CoA; (8Z,11Z,14Z,17Z,20Z,23Z)-Hexacosahexaenoyl-CoA; (10Z,13Z,16Z,19Z,22Z,25Z)-Octacosahexaenoyl-CoA; (11Z,14Z,17Z,20Z)-Hexacosatetraenoyl-CoA; (13Z,16Z,19Z,22Z)-Octacosatetraenoyl-CoA; (8Z,11Z,14Z,17Z,20Z)-Hexacosapentaenoyl-CoA; (10Z,13Z,16Z,19Z,22Z)-Octacosapentaenoyl-CoA; (6Z,9Z)-Hexadecadienoyl-CoA

This pathway is Biosynthesis of unsaturated fatty acids - Pseudomonas nunensis.
KEGG pathway pnb01040
Class: Metabolism > Lipid metabolism
